A KEGG organism pathway
Organism: Achromobacter xylosoxidans A8 (Prokaryotes > Bacteria > Betaproteobacteria > Achromobacter)
Projected from a reference pathway through KEGG orthologs, so not all of it need apply to this organism.

Reactions:
  4-Cresol => 4-Hydroxybenzaldehyde. 4-Cresol + 4 Oxidized azurin + H2O <=> 4-Hydroxybenzaldehyde + 4 Reduced azurin + 4 H+ (R02675, EC 1.17.9.1). Catalysed by 4-cresol dehydrogenase (hydroxylating) flavoprotein subunit: AXYL_04709.
  4-Methylcatechol => 3-Methyl-cis,cis-hexadienedioate. 4-Methylcatechol + Oxygen <=> 3-Methyl-cis,cis-hexadienedioate (R05299, EC 1.13.11.1). Catalysed by catechol 1,2-dioxygenase: AXYL_01798, AXYL_03110.
  3-Methyl-cis,cis-hexadienedioate => 4-Methylmuconolactone. 4-Methylmuconolactone <=> 3-Methyl-cis,cis-hexadienedioate (R05300, EC 5.5.1.1). Catalysed by muconate cycloisomerase: catB (AXYL_01797).
  3-Methyl-cis,cis-hexadienedioate <=> 3-Methylmuconolactone (R09229, EC 5.5.1.1). Catalysed by muconate cycloisomerase: catB.
  3,5-Dichloro-2-methylmuconate <=> 3,5-Dichloro-2-methylmuconolactone (R09215, EC 5.5.1.7). Catalysed by chloromuconate cycloisomerase: clcB (AXYL_06560).
  3,5-Dichloro-2-methylmuconolactone => 3-Chloro-2-methyldienelactone. 3,5-Dichloro-2-methylmuconolactone <=> 3-Chloro-2-methyldienelactone + Hydrochloric acid (R09217, EC 5.5.1.7). Catalysed by chloromuconate cycloisomerase: clcB.
  3-Chloro-2-methyldienelactone => 3-Chloro-2-methylmaleylacetate. 3-Chloro-2-methyldienelactone + H2O <=> 3-Chloro-2-methylmaleylacetate (R09220, EC 3.1.1.45). Catalysed by carboxymethylenebutenolidase: dlhH2 (AXYL_01807), dlhH3 (AXYL_01824), dlhH4 (AXYL_05179), dlhH5 (AXYL_06558).
  3,5-Dichloro-2-methylmuconate => 2-Chloro-5-methyl-cis-dienelactone. 3,5-Dichloro-2-methylmuconate <=> 2-Chloro-5-methyl-cis-dienelactone + Hydrochloric acid (R09221, EC 5.5.1.7). Catalysed by chloromuconate cycloisomerase: clcB.
  2-Chloro-5-methyl-cis-dienelactone => 2-Chloro-5-methylmaleylacetate. 2-Chloro-5-methyl-cis-dienelactone + H2O <=> 2-Chloro-5-methylmaleylacetate (R09222, EC 3.1.1.45). Catalysed by carboxymethylenebutenolidase: dlhH2, dlhH3, dlhH4, dlhH5.
  2-Chloro-5-methylmaleylacetate => 5-Methylmaleylacetate. 2-Chloro-5-methylmaleylacetate + NADH + H+ <=> 5-Methylmaleylacetate + NAD+ + Hydrochloric acid (R09223, EC 1.3.1.32). Catalysed by maleylacetate reductase: tftE1 (AXYL_04103), tftE2 (AXYL_06557).
  5-Methylmaleylacetate => 2-Methyl-3-oxoadipate. 5-Methylmaleylacetate + NADH + H+ <=> 2-Methyl-3-oxoadipate + NAD+ (R09224, EC 1.3.1.32). Catalysed by maleylacetate reductase: tftE1, tftE2.
  2,4-Dimethylphenol => 4-Hydroxy-3-methylbenzaldehyde. 2,4-Dimethylphenol + 4 Oxidized azurin + H2O <=> 4-Hydroxy-3-methylbenzaldehyde + 4 Reduced azurin + 4 H+ (R11194, EC 1.17.9.1). Catalysed by 4-cresol dehydrogenase (hydroxylating) flavoprotein subunit: AXYL_04709.

Compounds on the reference map, across all species:
Succinyl-CoA; 4-Hydroxybenzoate; Benzoate; 3,4-Dihydroxybenzoate; Benzaldehyde; Benzoyl-CoA; Benzyl alcohol; 3-Hydroxybenzoate; 4-Hydroxybenzaldehyde; Toluene; 3-Cresol; 4-Cresol; o-Cresol; 4-Sulfobenzoate; 2,3-Dihydroxytoluene; 3-Hydroxybenzaldehyde; 3-Hydroxybenzyl alcohol; 3-Methyl-cis,cis-hexadienedioate; 3-Methylmuconolactone; 4-Methylmuconolactone; Toluene-cis-dihydrodiol; Toluene-4-sulfonate; 4-Sulfobenzyl alcohol; 4-Sulfobenzaldehyde; 4-Methylcatechol; Benzylsuccinate; Benzylsuccinyl-CoA; E-Phenylitaconyl-CoA; (2S)-[(R)-Hydroxy(phenyl)methyl]succinyl-CoA; (S)-2-Benzoylsuccinyl-CoA; 2,4-Dimethylphenol; 2,4-Dichlorotoluene; 4,6-Dichloro-3-methyl-cis-1,2-dihydroxycyclohexa-3,5-diene; 4,6-Dichloro-3-methylcatechol; 3,5-Dichloro-2-methylmuconate; 2-Chloro-5-methyl-cis-dienelactone; 2-Chloro-5-methylmaleylacetate; 5-Methylmaleylacetate; 2-Methyl-3-oxoadipate; 3,5-Dichloro-2-methylmuconolactone; 3-Chloro-2-methyldienelactone; 3-Chloro-2-methylmaleylacetate; 4-Methyl-3-oxoadipate-enol-lactone; 4-Methyl-3-oxoadipate; 4-Hydroxy-3-methylbenzaldehyde; 4-Hydroxy-3-methylbenzoate; 4-Hydroxyisophthalate

The pathway described above: Toluene degradation - Achromobacter xylosoxidans A8
KEGG pathway axy00623
Class: Metabolism > Xenobiotics biodegradation and metabolism

Related pathways:
  Benzoate degradation; Xylene degradation
